Organism: Drosophila melanogaster

Inferred computationally, by protein orthology, from the curated human pathway; names of forms and residue numbers follow that pathway's proteins.

Steps:

(1) SLC33A1 transports Ac-CoA from cytosol to Golgi lumen
Inputs: Ac-CoA [cytosol]
Outputs: Ac-CoA [Golgi lumen]
Catalysed by: SLC33A1 [Golgi membrane], acetyl-CoA transmembrane transporter activity
Where:
  Ac-CoA = acetyl-CoA(4-)
PMID: 19061983, 9096318

Participating genes (sub-pathways included) (18): A0A4D6K3L8, Ant2, CG31659, CG44014, CNT1, CNT2, Efr, Ent1, Ent3, Fatp1, Fatp2, Fatp3, Papst2, Ugalt, frc, nac, sesB, sll

Pathway: Transport of vitamins, nucleosides, and related molecules
Reactome R-DME-425397

Parent pathway: SLC-mediated transmembrane transport
Sub-pathways:
- Transport of nucleotide sugars
- Transport of nucleosides and free purine and pyrimidine bases across the plasma membrane
- Transport of fatty acids

PMID: 14579113, 19164095, 9096318, 10334869, 23506886, 16981043